Nucleotide metabolism > pyrimidines > de novo biosynthesis > carbamoyl phosphate synthetase heterodimer
Triticum aestivum, MapMan bin assignment (PLAZA 5.0)

Identifier: 6.2.1.1
Parent bin: Nucleotide metabolism > pyrimidines > de novo biosynthesis
Child terms with annotated genes: Nucleotide metabolism > pyrimidines > de novo biosynthesis > carbamoyl phosphate synthetase heterodimer > large subunit (3); Nucleotide metabolism > pyrimidines > de novo biosynthesis > carbamoyl phosphate synthetase heterodimer > small subunit (3)

Nucleotide metabolism > pyrimidines > de novo biosynthesis > carbamoyl phosphate synthetase heterodimer > large subunit (3):
- LOC123061334 (carbamoyl-phosphate synthase large chain, chloroplastic)
- LOC123069957 (carbamoyl-phosphate synthase large chain, chloroplastic)
- LOC123078414 (carbamoyl-phosphate synthase large chain, chloroplastic)

Nucleotide metabolism > pyrimidines > de novo biosynthesis > carbamoyl phosphate synthetase heterodimer > small subunit (3):
LOC123103246, LOC123111435, LOC123120553
